EMBL GEMs Fimbriimonas ginsengisoli Gsoil 348: Threonine and Lysine Metabolism
Organism: Fimbriimonas ginsengisoli Gsoil 348
13 reactions and 16 genes.
The model file names no subsystems; reactions are grouped by the subsystem or pathway that their identifiers have in BiGG, VMH, KEGG or MetaCyc, so a group may be only a fragment of its pathway.

- L-Aspartate + ATP <=> 4-Phospho-L-aspartate + ADP in the cytosol. Aspartate kinase (EC 2.7.2.4), encoded by WP_025229348.1.
- L-Aspartate 4-semialdehyde + NADP+ + Phosphate <=> 4-Phospho-L-aspartate + H+ + NADPH in the cytosol. Aspartate-semialdehyde dehydrogenase (EC 1.2.1.11), no gene assigned.
- L-Allo-threonine + NADP+ <=> L-2-Amino-3-oxobutanoate + H+ + NADPH in the cytosol. L-allo-threonine dehydrogenase (EC 1.1.1.381), no gene assigned.
- L-Homoserine + NADP+ <=> L-Aspartate 4-semialdehyde + H+ + NADPH in the cytosol. Homoserine dehydrogenase (NADPH) (EC 1.1.1.3), encoded by WP_025227956.1.
- L-Aspartate 4-semialdehyde + Pyruvate => 2,3-Dihydrodipicolinate + H+ + 2 H2O in the cytosol. Dihydrodipicolinate synthase, encoded by WP_025226342.1 or WP_025228046.1.
- 2,3-Dihydrodipicolinate + H+ + NADPH => NADP+ + 2,3,4,5-Tetrahydrodipicolinate in the cytosol. Dihydrodipicolinate reductase (NADPH) (EC 1.3.1.26), encoded by WP_052547965.1.
- H2O + Succinyl-CoA + 2,3,4,5-Tetrahydrodipicolinate => CoA + N-Succinyl-2-L-amino-6-oxoheptanedioate in the cytosol. Tetrahydrodipicolinate succinylase (EC 2.3.1.117), encoded by WP_025229276.1 or WP_084179411.1.
- 2-Oxoglutarate + N-Succinyl-LL-2,6-diaminoheptanedioate <=> L-Glutamate + N-Succinyl-2-L-amino-6-oxoheptanedioate in the cytosol. Succinyldiaminopimelate transaminase (EC 2.6.1.17), encoded by WP_025229275.1.
- ATP + L-Homoserine => ADP + H+ + O-Phospho-L-homoserine in the cytosol. Homoserine kinase (EC 2.7.1.39), encoded by WP_025227512.1.
- H2O + O-Phospho-L-homoserine => Phosphate + L-Threonine in the cytosol. Threonine synthase (EC 4.2.3.1), encoded by WP_025225472.1 or WP_025227513.1.
- H2O + N-Succinyl-LL-2,6-diaminoheptanedioate => LL-2,6-Diaminoheptanedioate + Succinate in the cytosol. Succinyl-diaminopimelate desuccinylase (EC 3.5.1.18), encoded by WP_025229189.1 or WP_025229277.1.
- LL-2,6-Diaminoheptanedioate <=> Meso-2,6-Diaminoheptanedioate in the cytosol. Diaminopimelate epimerase (EC 5.1.1.7), encoded by WP_025228199.1 or WP_084178805.1.
- Meso-2,6-Diaminoheptanedioate + H+ => CO2 + L-Lysine in the cytosol. Diaminopimelate decarboxylase (EC 4.1.1.20), encoded by WP_025227871.1.